# Clade-specific metabolism > Brassicaceae > glucosinolate biosynthesis > methylthioalkylmalate isomerase heterodimer

Organism: Amborella trichopoda
Source: MapMan bin assignment (PLAZA 5.0)

Clade-specific metabolism > Brassicaceae > glucosinolate biosynthesis > methylthioalkylmalate isomerase heterodimer > large subunit (2):
- ATR0787G024
- ATR0787G215

Clade-specific metabolism > Brassicaceae > glucosinolate biosynthesis > methylthioalkylmalate isomerase heterodimer > small subunit (1):
ATR0693G400

Identifier: 30.1.1.3
Parent bin: Clade-specific metabolism > Brassicaceae > glucosinolate biosynthesis
Child terms with annotated genes: Clade-specific metabolism > Brassicaceae > glucosinolate biosynthesis > methylthioalkylmalate isomerase heterodimer > large subunit (2); Clade-specific metabolism > Brassicaceae > glucosinolate biosynthesis > methylthioalkylmalate isomerase heterodimer > small subunit (1)
